A KEGG organism pathway
Organism: Gluconobacter frateurii (Prokaryotes > Bacteria > Alphaproteobacteria > Gluconobacter)
Genes are placed on KEGG's reference pathway by orthology. The organism may not use every step.

[Reaction sequence 1 (genes listed for only part of it)]
1. Tetrahydrofolate <=> 5,10-Methylenetetrahydrofolate. 5,10-Methylenetetrahydrofolate + Glycine + H2O <=> Tetrahydrofolate + L-Serine (R00945, EC 2.1.2.1). Catalysed by glycine hydroxymethyltransferase: MKW11_14520.
2. 5,10-Methylenetetrahydrofolate <=> 5,10-Methenyltetrahydrofolate. 5,10-Methylenetetrahydrofolate + NADP+ <=> 5,10-Methenyltetrahydrofolate + NADPH (R01220, EC 1.5.1.5). Catalysed by methylenetetrahydrofolate dehydrogenase (NADP+) / methenyltetrahydrofolate cyclohydrolase: folD (MKW11_04265), MKW11_13890, MKW11_13905.
3. 5,10-Methenyltetrahydrofolate <=> 10-Formyltetrahydrofolate. 5,10-Methenyltetrahydrofolate + H2O <=> 10-Formyltetrahydrofolate + H+ (R01655, EC 3.5.4.9). Catalysed by methylenetetrahydrofolate dehydrogenase (NADP+) / methenyltetrahydrofolate cyclohydrolase: folD, MKW11_13890, MKW11_13905.
4. 10-Formyltetrahydrofolate <=> Tetrahydrofolate. Reaction R00943. No gene is listed for this step.

[Reaction sequence 2 (genes listed for only part of it)]
1. L-Methionine => S-Adenosyl-L-methionine. Orthophosphate + Diphosphate + S-Adenosyl-L-methionine <=> ATP + L-Methionine + H2O (R00177, EC 2.5.1.6). Catalysed by S-adenosylmethionine synthetase: metK (MKW11_04680).
2. S-Adenosyl-L-methionine => S-Adenosyl-L-homocysteine. Reaction R04858. No gene is listed for this step.
3. S-Adenosyl-L-homocysteine => L-Homocysteine. S-Adenosyl-L-homocysteine + H2O <=> Adenosine + L-Homocysteine (R00192, EC 3.13.2.1). Catalysed by adenosylhomocysteinase: ahcY (MKW11_05770).
4. L-Serine + L-Homocysteine => L-Cystathionine. Reaction R01290. No gene is listed for this step.

[Further reactions]
  5-Methyltetrahydrofolate <=> Tetrahydrofolate. 5-Methyltetrahydrofolate + L-Homocysteine <=> Tetrahydrofolate + L-Methionine (R00946, EC 2.1.1.13). Catalysed by 5-methyltetrahydrofolate--homocysteine methyltransferase: metH (MKW11_10825).
  Tetrahydrofolate <=> 5,10-Methylenetetrahydrofolate. [Protein]-S8-aminomethyldihydrolipoyllysine + Tetrahydrofolate <=> Dihydrolipoylprotein + 5,10-Methylenetetrahydrofolate + Ammonia (R04125, EC 2.1.2.10). Catalysed by glycine cleavage system T protein (aminomethyltransferase): gcvT (MKW11_05880).
  5,10-Methylenetetrahydrofolate <=> Tetrahydrofolate. 5,10-Methylenetetrahydrofolate + dUMP + NADPH + H+ <=> Tetrahydrofolate + dTMP + NADP+ (R06613, EC 2.1.1.148). Catalysed by thymidylate synthase (FAD): thyX (MKW11_03000).
  5,10-Methylenetetrahydrofolate => 5-Methyltetrahydrofolate. 5-Methyltetrahydrofolate + NAD+ <=> 5,10-Methylenetetrahydrofolate + NADH + H+ (R07168, EC 1.5.1.54). Catalysed by methylenetetrahydrofolate reductase (NADH): metF (MKW11_07655), MKW11_13910.
  5,10-Methenyltetrahydrofolate => Folinic acid. Folinic acid <=> 5,10-Methenyltetrahydrofolate + H2O (R02300, EC 2.1.2.10). Catalysed by glycine cleavage system T protein (aminomethyltransferase): gcvT.
  Folinic acid => 5,10-Methenyltetrahydrofolate. ATP + Folinic acid + H+ <=> ADP + Orthophosphate + 5,10-Methenyltetrahydrofolate (R02301, EC 6.3.3.2). Catalysed by 5-formyltetrahydrofolate cyclo-ligase: MKW11_01240.
  5,10-Methenyltetrahydrofolate => Tetrahydrofolate. 5'-Phosphoribosylglycinamide + 5,10-Methenyltetrahydrofolate + H2O <=> 5'-Phosphoribosyl-N-formylglycinamide + Tetrahydrofolate (R04326, EC 2.1.2.2). Catalysed by phosphoribosylglycinamide formyltransferase 1: purN (MKW11_10025).
  10-Formyltetrahydrofolate => Tetrahydrofolate. 10-Formyltetrahydrofolate + H2O <=> Formate + Tetrahydrofolate (R00944, EC 3.5.1.10). Catalysed by formyltetrahydrofolate deformylase: purU (MKW11_14025).
  10-Formyltetrahydrofolate <=> Tetrahydrofolate. 10-Formyltetrahydrofolate + 5'-Phosphoribosylglycinamide <=> Tetrahydrofolate + 5'-Phosphoribosyl-N-formylglycinamide (R04325, EC 2.1.2.2). Catalysed by phosphoribosylglycinamide formyltransferase 1: purN.
  10-Formyltetrahydrofolate <=> Tetrahydrofolate. 10-Formyltetrahydrofolate + 1-(5'-Phosphoribosyl)-5-amino-4-imidazolecarboxamide <=> Tetrahydrofolate + 1-(5'-Phosphoribosyl)-5-formamido-4-imidazolecarboxamide (R04560, EC 2.1.2.3). Catalysed by phosphoribosylaminoimidazolecarboxamide formyltransferase / IMP cyclohydrolase: purH (MKW11_02290).

[Other genes on the map]
  gcvP (MKW11_05890): aminomethyl-transferring glycine dehydrogenase [K00281; EC 1.4.4.2]
  lpdA (MKW11_14425): dihydrolipoyl dehydrogenase [K00382; EC 1.8.1.4]
  gcvH (MKW11_05885): glycine cleavage system protein GcvH [K02437]

Name of this pathway: One carbon pool by folate - Gluconobacter frateurii
KEGG pathway gfa00670
Class: Metabolism > Metabolism of cofactors and vitamins

[Modules complete in this genome]
  Glycine cleavage system (M00621)
